Clusters of the STRING functional association network
Organism: Sorghum bicolor

Mannan endo-1,4-beta-mannosidase-like: A0A1W0VSR8, A0A1Z5S421, C5WY82_SORBI, C5X121_SORBI, C5XFX7_SORBI
Mixed, incl. Meprin and TRAF homology, and Zinc finger, double-stranded RNA binding: A0A1B6P789, A0A1B6PIR8, A0A1B6QH18, A0A1B6QJM1, A0A1W0VZ71, A0A1Z5R4H9, A0A1Z5R4I7, A0A1Z5S681, C5X1K1_SORBI, C5X7R9_SORBI, C5X870_SORBI, C5Y4H2_SORBI
Mixed, incl. N6-(Delta2-isopentenyl)-adenosine 5-monophosphate phosphoribohydrolase activity, and C2H2-type zinc-finger protein AZF1/2/3-like: A0A1B6P789, A0A1B6PIR8, A0A1B6QJM1, A0A1W0VZ71, A0A1Z5S681
N6-(Delta2-isopentenyl)-adenosine 5-monophosphate phosphoribohydrolase activity, and MATH/TRAF domain: A0A1B6PAC5, A0A1B6QJL5, A0A1W0VU80, C5X040_SORBI, C5XPH7_SORBI
UHRF1/2-like, and BTB/POZ and MATH domain-containing protein 1-6: A0A1B6PGC3, A0A1B6PGD8, A0A1B6PGD9, A0A1B6PGK7, A0A1B6PIS1, A0A1B6PTG4, A0A1B6QAA2, A0A1Z5S8K5, C5X1E8_SORBI, C5Y6G3_SORBI, C5YG77_SORBI, C5YG82_SORBI, C5YJ20_SORBI, C5YQQ6_SORBI, C5YXY0_SORBI
UHRF1/2-like, and BTB/POZ and MATH domain-containing protein 1-6: A0A1B6PGC3, A0A1B6PGD8, A0A1B6PGD9, A0A1B6PIS1, A0A1B6QAA2, C5Y6G3_SORBI, C5YG77_SORBI, C5YG82_SORBI, C5YJ20_SORBI, C5YXY0_SORBI
UHRF1/2-like, and Meprin and TRAF homology: A0A1B6PGC3, A0A1B6PIS1, A0A1B6QAA2, C5Y6G3_SORBI, C5YXY0_SORBI
Mixed, incl. PcG protein complex, and Twin-arginine translocation pathway, signal sequence: A0A1B6PLE8, A0A1B6QKS7, C5WNI8_SORBI, C5XU70_SORBI, C5YY37_SORBI
5S rDNA binding, and Zinc finger binding to DNA consensus sequence [AT]GATA[AG]: A0A194YND3, A0A1B6PGE0, A0A1Z5R4A5, A0A1Z5SBE7, B5LXD8_SORBI
GATA transcription factor TIFY-like, and Protein indeterminate-domain 1-16: A0A194YQ55, A0A1Z5SA87, C5WPL5_SORBI, C5XT99_SORBI, C5YIZ2_SORBI
Mixed, incl. BPM, C-terminal, and Protein indeterminate-domain 1-16: A0A1B6Q961, A0A1B6QE25, A0A1B6QKN4, C5WTW1_SORBI, C5WY31_SORBI, C5X6J5_SORBI, C5XH47_SORBI, C5XJK7_SORBI, C5XNS2_SORBI, C5Y6G5_SORBI, C5YN06_SORBI, C5Z064_SORBI
BPM, C-terminal, and Protein indeterminate-domain 1-16: A0A1B6Q961, A0A1B6QE25, C5WY31_SORBI, C5X6J5_SORBI, C5XJK7_SORBI, C5XNS2_SORBI
Mixed, incl. C2H2-type zinc-finger protein AZF1/2/3-like, and Zinc finger protein MBS1/2-like: A0A1B6PDL4, A0A1B6PTI8, A0A1B6Q530, A0A1W0VUB5, A0A1Z5REG3, A0A1Z5RNG5, A0A1Z5S7H8, A0A1Z5S9Z7, C5WQ57_SORBI, C5Z4W6_SORBI
Zinc finger protein MBS1/2-like, and C2H2-type zinc-finger protein AZF1/2/3-like: A0A1B6PDL4, A0A1Z5REG3, A0A1Z5RNG5, C5WQ57_SORBI, C5Z4W6_SORBI
Zinc finger, SIAH-type, and Glycosyltransferase family 43: A0A1B6P6R7, A0A1B6PGD3, A0A1B6Q250, A0A1B6Q260, A0A1B6Q262, A0A1B6Q267, A0A1B6Q269, A0A1B6Q272, A0A1B6Q277, A0A1B6Q2E3, A0A1B6Q2K1, A0A1B6QJ44, A0A1B6QJ45, A0A1B6QKP1, A0A1B6QNV3, A0A1W0VUK3, A0A1W0VWC5, A0A1W0VWD7, A0A1W0VWE1, A0A1W0VWE7, A0A1W0VWE8, A0A1Z5R0V6, A0A1Z5R0W5, A0A1Z5R1X2, A0A1Z5R589, A0A1Z5R9R1, A0A1Z5RCD2, A0A1Z5RF34, A0A1Z5RF50, A0A1Z5RJ67, A0A1Z5RJC1, A0A1Z5S7N3, C5WNK7_SORBI, C5X4R3_SORBI, C5X6H1_SORBI, C5XBF6_SORBI, C5XE35_SORBI, C5XE40_SORBI, C5XE60_SORBI, C5XE62_SORBI, C5XE64_SORBI, C5XE68_SORBI, C5XG48_SORBI, C5Y9K8_SORBI, C5YJ19_SORBI, C5YV87_SORBI, C5YVH2_SORBI, C5Z065_SORBI, C5Z068_SORBI, C5Z074_SORBI, C5Z3T2_SORBI
Zinc finger, SIAH-type, and Glycosyltransferase family 43: A0A1B6P6R7, A0A1B6PGD3, A0A1B6Q260, A0A1B6Q262, A0A1B6Q269, A0A1B6Q272, A0A1B6Q277, A0A1B6Q2E3, A0A1B6Q2K1, A0A1B6QNV3, A0A1W0VUK3, A0A1W0VWC5, A0A1W0VWD7, A0A1W0VWE1, A0A1W0VWE7, A0A1W0VWE8, A0A1Z5R0V6, A0A1Z5R0W5, A0A1Z5R1X2, A0A1Z5R589, A0A1Z5RCD2, A0A1Z5RJ67, A0A1Z5RJC1, C5WNK7_SORBI, C5X4R3_SORBI, C5X6H1_SORBI, C5XBF6_SORBI, C5XE35_SORBI, C5XE40_SORBI, C5XE60_SORBI, C5XE62_SORBI, C5XE64_SORBI, C5XE68_SORBI, C5XG48_SORBI, C5YJ19_SORBI, C5YV87_SORBI, C5YVH2_SORBI, C5Z065_SORBI, C5Z068_SORBI, C5Z074_SORBI, C5Z3T2_SORBI
Zinc finger, SIAH-type, and Glycosyltransferase family 43: A0A1B6P6R7, A0A1B6Q260, A0A1B6Q262, A0A1B6Q269, A0A1B6Q277, A0A1B6Q2E3, A0A1B6Q2K1, A0A1B6QNV3, A0A1W0VUK3, A0A1W0VWC5, A0A1W0VWD7, A0A1W0VWE1, A0A1W0VWE7, A0A1W0VWE8, A0A1Z5R0V6, A0A1Z5R0W5, A0A1Z5R1X2, A0A1Z5R589, A0A1Z5RCD2, C5WNK7_SORBI, C5X4R3_SORBI, C5X6H1_SORBI, C5XE35_SORBI, C5XE40_SORBI, C5XE62_SORBI, C5XE64_SORBI, C5XE68_SORBI, C5XG48_SORBI, C5YJ19_SORBI, C5YVH2_SORBI, C5Z065_SORBI, C5Z074_SORBI, C5Z3T2_SORBI
Zinc finger, SIAH-type, and Glycosyltransferase family 43: A0A1B6Q260, A0A1B6Q262, A0A1B6Q269, A0A1B6Q277, A0A1B6Q2E3, A0A1B6Q2K1, A0A1W0VUK3, A0A1W0VWD7, A0A1W0VWE1, A0A1W0VWE7, A0A1W0VWE8, A0A1Z5R0V6, A0A1Z5R0W5, A0A1Z5R589, A0A1Z5RCD2, C5WNK7_SORBI, C5X4R3_SORBI, C5X6H1_SORBI, C5XE35_SORBI, C5XE40_SORBI, C5XE62_SORBI, C5XE68_SORBI, C5XG48_SORBI, C5YJ19_SORBI, C5YVH2_SORBI, C5Z065_SORBI, C5Z074_SORBI, C5Z3T2_SORBI
Zinc finger, SIAH-type, and Glycosyltransferase family 43: A0A1B6Q260, A0A1B6Q262, A0A1B6Q269, A0A1B6Q277, A0A1W0VUK3, A0A1W0VWD7, A0A1W0VWE1, A0A1W0VWE7, A0A1W0VWE8, A0A1Z5R0V6, A0A1Z5R589, A0A1Z5RCD2, C5X4R3_SORBI, C5X6H1_SORBI, C5XE40_SORBI, C5XE62_SORBI, C5XE68_SORBI, C5XG48_SORBI, C5YJ19_SORBI, C5YVH2_SORBI, C5Z065_SORBI, C5Z074_SORBI
Zinc finger, SIAH-type, and Glycosyltransferase family 43: A0A1B6Q260, A0A1B6Q262, A0A1B6Q269, A0A1B6Q277, A0A1W0VUK3, A0A1W0VWE1, A0A1W0VWE8, A0A1Z5R0V6, A0A1Z5RCD2, C5X6H1_SORBI, C5XE40_SORBI, C5XE62_SORBI, C5XE68_SORBI, C5XG48_SORBI, C5YVH2_SORBI, C5Z074_SORBI
E3 ubiquitin-protein ligase SINA-like, plant, and Glycosyltransferase family 43: A0A1B6Q260, A0A1B6Q277, A0A1W0VWE1, C5XE62_SORBI, C5YVH2_SORBI
Glycosyltransferase family 43, and Seven-in-absentia protein, TRAF-like domain: A0A1B6Q262, A0A1W0VUK3, A0A1W0VWE8, A0A1Z5RCD2, C5Z074_SORBI
Negative regulation of response to water deprivation, and Seven-in-absentia protein, TRAF-like domain: A0A1W0VWD7, A0A1W0VWE7, C5X4R3_SORBI, C5YJ19_SORBI, C5Z065_SORBI
Mixed, incl. E3 ubiquitin-protein ligase SINA-like, plant, and Glycosyltransferase family 43: A0A1B6Q2E3, A0A1B6Q2K1, A0A1Z5R0W5, C5WNK7_SORBI, C5XE35_SORBI, C5Z3T2_SORBI
E3 ubiquitin-protein ligase SINA-like, plant, and Zinc finger, SIAH-type: A0A1B6P6R7, A0A1B6QNV3, A0A1W0VWC5, A0A1Z5R1X2, C5XE64_SORBI
Mixed, incl. E3 ubiquitin-protein ligase SINA-like, plant, and Seven in absentia protein family: A0A1B6PGD3, A0A1B6Q272, A0A1Z5RJ67, A0A1Z5RJC1, C5Z068_SORBI
Seven-in-absentia protein, TRAF-like domain, and MATH/TRAF domain: A0A1B6Q250, A0A1B6Q267, A0A1B6QJ44, A0A1B6QJ45, A0A1B6QKP1, A0A1Z5R9R1, A0A1Z5RF34, A0A1Z5RF50, A0A1Z5S7N3, C5Y9K8_SORBI
Seven-in-absentia protein, TRAF-like domain, and Meprin and TRAF homology: A0A1B6Q267, A0A1B6QJ45, A0A1Z5R9R1, A0A1Z5RF50, A0A1Z5S7N3
Cytochrome b561/Cytochrome b reductase 1-like, and BTB/POZ domain: SORBI_3K030000, A0A194YJD0, A0A1B6PFF2, A0A1B6PIT1, A0A1B6PM85, A0A1W0VXN4, A0A1Z5R8P5, C5WN08_SORBI, C5WPU0_SORBI, C5WWD4_SORBI, C5X1C8_SORBI, C5XB42_SORBI, C5XSP4_SORBI, C5YKL7_SORBI
Cytochrome b561/Cytochrome b reductase 1-like, and Glycosyl hydrolases family 9, Asp/Glu active sites: C5WN08_SORBI, C5WPU0_SORBI, C5X1C8_SORBI, C5XB42_SORBI, C5YKL7_SORBI
Mixed, incl. Cytochrome b561/Cytochrome b reductase 1-like, and BTB/POZ domain: A0A194YJD0, A0A1B6PFF2, A0A1B6PIT1, A0A1W0VXN4, A0A1Z5R8P5, C5WWD4_SORBI, C5XSP4_SORBI
TBC/RABGAPs, and Protein indeterminate-domain 1-16: A0A1B6Q7R6, SORBI_3K044407, A0A1Z5RIE1, C5X268_SORBI, C5YH55_SORBI, C5Z5F2_SORBI
Mixed, incl. Type II CAAX prenyl endopeptidase Rce1-like, and QWRF family: A0A1B6Q1A1, A0A1B6Q3J5, A0A1Z5R9Y9, C5X7B8_SORBI, C5XKJ3_SORBI, C5YKN0_SORBI, C5Z3I5_SORBI
Mixed, incl. Probable lipid transfer, and Toxin activity: A0A194YGN0, A0A194YHM3, A0A1B6PAD0, A0A1B6PMV3, A0A1B6QL78, A0A1Z5R9G4, A0A1Z5S475, A0A1Z5S7R8, C5WS97_SORBI, C5XJ27_SORBI, C5XN43_SORBI, C5XT91_SORBI
Mixed, incl. Toxin activity, and Probable lipid transfer: A0A194YHM3, A0A1B6QL78, A0A1Z5R9G4, A0A1Z5S7R8, C5WS97_SORBI, C5XJ27_SORBI, C5XT91_SORBI
Mixed, incl. Prolyl 4-hydroxylase, and TRAM, LAG1 and CLN8 homology domains.: A0A1B6PA37, A0A1B6PD06, A0A1B6PGK4, A0A1B6Q1H7, A0A1B6Q9G9, A0A1B6QM18, A0A1B6QNK0, A0A1W0VZR7, A0A1W0W2Q5, A0A1W0W2S1, A0A1Z5RA31, A0A1Z5RQ13, C5WM52_SORBI, C5WM56_SORBI, C5WML7_SORBI, C5WQB5_SORBI, C5WQF2_SORBI, C5WX09_SORBI, C5WXA6_SORBI, C5WZV7_SORBI, C5X045_SORBI, C5X1C7_SORBI, C5X1U2_SORBI, C5X5Q4_SORBI, C5XDT0_SORBI, C5XDT1_SORBI, C5XFZ6_SORBI, C5XHU2_SORBI, C5XKY7_SORBI, C5XN81_SORBI, C5XWM8_SORBI, C5Y461_SORBI, C5YBN0_SORBI, C5YDN4_SORBI, C5YG14_SORBI, C5YN75_SORBI, C5YZV8_SORBI, C5YZX3_SORBI, C5Z0U9_SORBI, a3
Mixed, incl. Prolyl 4-hydroxylase, and Calcium-dependent cysteine-type endopeptidase activity: A0A1B6PA37, A0A1B6PD06, A0A1B6PGK4, A0A1B6Q1H7, A0A1B6Q9G9, A0A1B6QM18, A0A1B6QNK0, A0A1W0VZR7, A0A1W0W2Q5, A0A1W0W2S1, C5WM56_SORBI, C5WML7_SORBI, C5WQB5_SORBI, C5WQF2_SORBI, C5WX09_SORBI, C5WXA6_SORBI, C5WZV7_SORBI, C5X045_SORBI, C5X1C7_SORBI, C5X1U2_SORBI, C5X5Q4_SORBI, C5XFZ6_SORBI, C5XHU2_SORBI, C5XKY7_SORBI, C5XWM8_SORBI, C5Y461_SORBI, C5YBN0_SORBI, C5YDN4_SORBI, C5YG14_SORBI, C5YN75_SORBI, C5YZV8_SORBI, C5YZX3_SORBI, C5Z0U9_SORBI
Mixed, incl. Calcium-dependent cysteine-type endopeptidase activity, and Probable calcium-binding protein CML48/49/50: A0A1B6PGK4, A0A1B6Q9G9, A0A1B6QNK0, A0A1W0VZR7, A0A1W0W2Q5, A0A1W0W2S1, C5WML7_SORBI, C5WQB5_SORBI, C5WQF2_SORBI, C5WZV7_SORBI, C5X1C7_SORBI, C5X1U2_SORBI, C5X5Q4_SORBI, C5XKY7_SORBI, C5Y461_SORBI, C5YG14_SORBI, C5YN75_SORBI, C5Z0U9_SORBI
Mixed, incl. Calcium-dependent cysteine-type endopeptidase activity, and Probable calcium-binding protein CML48/49/50: A0A1B6PGK4, A0A1B6Q9G9, A0A1B6QNK0, C5WML7_SORBI, C5WQB5_SORBI, C5WZV7_SORBI, C5X1U2_SORBI, C5X5Q4_SORBI, C5XKY7_SORBI, C5Y461_SORBI, C5YG14_SORBI, C5YN75_SORBI
Calcium-dependent cysteine-type endopeptidase activity, and Probable calcium-binding protein CML48/49/50: A0A1B6QNK0, C5WML7_SORBI, C5WZV7_SORBI, C5X5Q4_SORBI, C5Y461_SORBI, C5YN75_SORBI
